EMBL GEMs Thermodesulfatator indicus DSM 15286: Nucleotide Metabolism
Organism: Thermodesulfatator indicus DSM 15286
5 reactions and 5 genes.
The model file names no subsystems; reactions are grouped by the subsystem or pathway that their identifiers have in BiGG, VMH, KEGG or MetaCyc, so a group may be only a fragment of its pathway.

- AMP + Inorganic triphosphate ⇌ ADP + Diphosphate in the cytosol. Adenylate kinase (Inorganic triphosphate) (EC 2.7.4.3), encoded by WP_013907975.1 or WP_013908088.1.
- ATP + Ammonium + UTP → ADP + CTP + 2 H+ + Phosphate in the cytosol. CTP synthase  NH3 (EC 6.3.4.2), encoded by WP_013907460.1.
- H+ + H2O + 5-Methylcytosine ⇌ Ammonium + Thymine in the cytosol. 5-Methylcytosine aminohydrolase (EC 3.5.4.1), encoded by WP_013908506.1.
- NADP+ → NMN + 3',5'-cyclic adenosine monophosphate-2'-phosphate in the cytosol. Nicotinamide adenine dinucleotide phosphate cyclase, encoded by WP_013907146.1.
- H2O + 3',5'-cyclic adenosine monophosphate-2'-phosphate → CAMP + H+ + Phosphate in the cytosol. 3',5'-cyclic adenylate-2'-phosphate 2'-phosphatase, no gene assigned.